Glycine biosynthesis in Solidesulfovibrio carbinoliphilus subsp. oakridgensis

Class: Amino-acid biosynthesis. Proteins placed by automatic annotation (unreviewed entries).

Sub-pathway: glycine from L-serine
Step 1 of 1: glycine hydroxymethyltransferase (EC 2.1.2.1). Genes: glyA (DFW101_1849, G7QA26)
  (6R)-5,10-methylene-5,6,7,8-tetrahydrofolate + glycine + H2O = (6S)-5,6,7,8-tetrahydrofolate + L-serine [RHEA:15481]
